# Amino acid metabolism > degradation > gamma-aminobutyrate (GABA)

Organism: Micromonas commoda
Source: MapMan bin assignment (PLAZA 5.0)

Amino acid metabolism > degradation > gamma-aminobutyrate (GABA) > succinate formation (1):
MCO16G663

Amino acid metabolism > degradation > gamma-aminobutyrate (GABA) > gamma-hydroxybutyrate formation (2):
- MCO11G795
- MCO12G339

Identifier: 4.2.2
Parent bin: Amino acid metabolism > degradation
Child terms with annotated genes: Amino acid metabolism > degradation > gamma-aminobutyrate (GABA) > succinate formation (1); Amino acid metabolism > degradation > gamma-aminobutyrate (GABA) > gamma-hydroxybutyrate formation (2)
